Glycine biosynthesis in Kitasatospora atroaurantiaca

Class: Amino-acid biosynthesis. Proteins placed by automatic annotation (unreviewed entries).

Sub-pathway: glycine from L-serine
Step 1 of 1: glycine hydroxymethyltransferase (EC 2.1.2.1). Genes: glyA (FB465_0168, A0A561EI77), glyA (FB465_4625, A0A561EV77), glyA (FB465_4731, A0A561EVI0)
  (6R)-5,10-methylene-5,6,7,8-tetrahydrofolate + glycine + H2O = (6S)-5,6,7,8-tetrahydrofolate + L-serine [RHEA:15481]
